ABC transporters - Francisella tularensis subsp. novicida U112
KEGG pathway ftn02010
Organism: Francisella tularensis subsp. novicida U112 (Prokaryotes > Bacteria > other Gammaproteobacteria > Francisella)
Derived from the reference map by orthology, which does not show that the pathway is active here.
Class: Environmental Information Processing > Membrane transport

Interactions and regulation (reference wiring, genes placed by orthology):
- Key: -> activation, -| inhibition, => induced expression, =| repressed expression, --- binding, -+- dissociation, ..> indirect effect, -/- lost interaction, ... state change.
- Lipoprotein is linked to the complex of FTN_0503 [lolD] + FTN_0502 [lolC_E_F] (relation type not given)
- Putrescine is linked to the complex of potI + potG + potF + potH (relation type not given)
- Lipopolysaccharide is linked to the complex of yhbG + FTN_0658 [lptG] + FTN_0659 [lptF] (relation type not given)
- D-Methionine is linked to the complex of metN + metlQ (relation type not given)
- Oligopeptide is linked to the complex of oppF + oppD + oppC + oppB + oppA (relation type not given)
- Phospholipid is linked to the complex of FTN_0328 [mlaF]/FTN_1267 [mlaF] + FTN_0327 [mlaE]/FTN_1266 [mlaE] + FTN_0325 [mlaC] + FTN_0326 [mlaD]/FTN_1268 [mlaD] + FTN_0324 [mlaB] (relation type not given)

Genes:
- potF (FTN_0572): ATP-binding cassette putrescine uptake system, periplasmic protein [K11073]
- potI (FTN_0737): ATP-binding cassette putrescine uptake system, membrane protein, subunit I [K11074]
- potH (FTN_0738): ATP-binding cassette putrescine uptake system, membrane protein, subunit H [K11075]
- potG (FTN_0739): ATP-binding cassette putrescine uptake system, ATP-binding protein [K11076; EC 7.6.2.16]
- FTN_0325: membrane protein of unknown function [K07323]
- FTN_0326: conserved hypothetical protein [K02067]
- FTN_1268: conserved protein of unknown function [K02067]
- FTN_0327: ABC-type transport system permease protein [K02066]
- FTN_1266: ABC-type transport system permease protein [K02066]
- FTN_0324: conserved hypothetical protein [K07122]
- FTN_0328: ATP-binding cassette (ABC) superfamily protein [K02065]
- FTN_1267: ATP-binding Cassette (ABC) superfamily protein [K02065]
- metlQ (FTN_1107): methionine uptake transporter (MUT) family protein, membrane and periplasmic protein [K02072, K02073]
- metN (FTN_1106): methionine uptake transporter (MUT) family protein [K02071]
- oppA (FTN_1593): ABC-type oligopeptide transport system, periplasmic component [K15580]
- oppB (FTN_1592): peptide/opine/nickel uptake transporter (PepT) family protein [K15581]
- oppC (FTN_1591): peptide/opine/nickel uptake transporter (PepT) family protein [K15582]
- oppD (FTN_1590): peptide/opine/nickel uptake transporter (PepT) family protein [K15583]
- oppF (FTN_1589): peptide/opine/nickel uptake transporter (PepT) family protein [K10823]
- FTN_0502: ABC transporter, involved in lipoprotein release, permease component [K09808]
- FTN_0503: ABC transporter, ATPase component [K09810; EC 7.6.2.-]
- FTN_0659: conserved membrane protein of unknown function [K07091]
- FTN_0658: conserved membrane protein of unknown function [K11720]
- yhbG (FTN_0902): ABC transporter, ATP-binding protein [K06861; EC 7.5.2.5]
- msbA (FTN_1606): lipid exporter (LipidE) family protein [K11085; EC 7.5.2.6]
- cydC (FTN_0641): ABC-type transport ATP-binding protein CydC [K16012]
- cydD (FTN_0642): ABC-type transport ATP-binding protein CydD [K16013]
- FTN_1708: ATP-binding cassette (ABC) superfamily protein [K02471]
